EMBL GEMs Mycobacterium bacteremicum DSM 45578: Polyprenyl Metabolism
Organism: Mycobacterium bacteremicum DSM 45578
4 reactions and 1 gene.
The model file names no subsystems; reactions are grouped by the subsystem or pathway that their identifiers have in BiGG, VMH, KEGG or MetaCyc, so a group may be only a fragment of its pathway.

reaction | equation | compartment | EC | gene rule | PMID
DCPDPS | Farnesyl diphosphate + 7 Isopentenyl diphosphate => 7 Diphosphate + (E,E,E,E,E,E,E,Z,Z) Decaprenyl diphosphate | cytosol | - | - | -
UDPDPS2 | Isopentenyl diphosphate + (E,E,E,E,E,E,E,Z,Z) Decaprenyl diphosphate => Diphosphate + Undecaprenyl diphosphate | cytosol | - | WP_083055841.1 | -
DPPS: Decaprenyl synthase | Farnesyl diphosphate + 7 Isopentenyl diphosphate => 7 Diphosphate + All trans Decaprenyl diphosphate | cytosol | 2.5.1.91 | - | -
UDPDPS: Undecaprenyl-diphosphate synthase | Isopentenyl diphosphate + All trans Decaprenyl diphosphate => Diphosphate + Undecaprenyl diphosphate | cytosol | - | WP_083055841.1 | -